Butanoate metabolism in Mycoplasma mycoides subsp mycoides SC str PG1
Subsystem of EMBL GEMs Mycoplasma mycoides subsp mycoides SC str PG1, a genome-scale metabolic model of Mycoplasma mycoides subsp mycoides SC str PG1. It holds 3 reactions and 1 gene.
The model file names no subsystems; reactions are grouped by the subsystem or pathway that their identifiers have in BiGG, VMH, KEGG or MetaCyc, so a group may be only a fragment of its pathway.

1. Butyrate kinase (BUTKr), EC 2.7.2.7
   ATP + Butyrate (n-C4:0) → ADP + Butanoyl phosphate  (cytosol)

2. Phosphate butyryltransferase (PBUTT), EC 2.3.1.19
   Butanoyl-CoA + Phosphate ⇌ Coenzyme A + Butanoyl phosphate  (cytosol)
   Genes: NP_975268.1

3. HCO3 equilibration reaction (HCO3E), EC 4.2.1.1
   CO2 + H2O ⇌ H+ + Bicarbonate  (cytosol)
   Genes: none (spontaneous)